Capsule polysaccharide biosynthesis in Oenococcus oeni PSU-1

Class: Capsule biogenesis. Proteins placed by automatic annotation (unreviewed entries).

Member: non-specific protein-tyrosine kinase (EC 2.7.10.2); protein-tyrosine-phosphatase (EC 3.1.3.48). Genes: OEOE_1505 (Q04DV8)
  L-tyrosyl-[protein] + ATP = O-phospho-L-tyrosyl-[protein] + ADP + H(+) [RHEA:10596]
  O-phospho-L-tyrosyl-[protein] + H2O = L-tyrosyl-[protein] + phosphate [RHEA:10684]
